Organism: Acinetobacter tianfuensis. Proteins placed by automatic annotation (unreviewed entries).

Sub-pathway: XMP from xanthine
Step 1 of 1: xanthine phosphoribosyltransferase (EC 2.4.2.22). Genes: xpt (D7V32_06075, A0A3A8EDP8)
  XMP + diphosphate = xanthine + 5-phospho-alpha-D-ribose 1-diphosphate [RHEA:10800]

Pathway: XMP biosynthesis via salvage pathway (purine metabolism) in Acinetobacter tianfuensis.
